Organism: Pseudomonas reidholzensis. Proteins placed by automatic annotation (unreviewed entries).

Sub-pathway: protein N(6)-(lipoyl)lysine from octanoyl-[acyl-carrier-protein]
Step 1 of 2: lipoyl(octanoyl) transferase (EC 2.3.1.181). Genes: lipB (CCOS865_00736, A0A383RN70)
  octanoyl-[ACP] + L-lysyl-[protein] = N(6)-octanoyl-L-lysyl-[protein] + holo-[ACP] + H(+) [RHEA:17665]
Step 2 of 2: lipoyl synthase (EC 2.8.1.8). Genes: lipA (CCOS865_00735, A0A383RPR6)
  [[Fe-S] cluster scaffold protein carrying a second [4Fe-4S](2+) cluster] + N(6)-octanoyl-L-lysyl-[protein] + 2 oxidized [2Fe-2S]-[ferredoxin] + 2 S-adenosyl-L-methionine + 4 H(+) = [[Fe-S] cluster scaffold protein] + N(6)-[(R)-dihydrolipoyl]-L-lysyl-[protein] + 4 Fe(3+) + 2 hydrogen sulfide + 2 5'-deoxyadenosine + 2 L-methionine + 2 reduced [2Fe-2S]-[ferredoxin] [RHEA:16585]

Pathway: protein lipoylation via endogenous pathway (protein modification) in Pseudomonas reidholzensis.
